A KEGG organism pathway
Organism: Candidatus Doolittlea endobia (Prokaryotes > Bacteria > Enterobacteria > Doolittlea)
The steps and any description are KEGG's general ones. This genome's genes are matched to them by orthology.

Reactions
  Dihydrofolate <=> Tetrahydrofolate. Tetrahydrofolate + NAD+ <=> Dihydrofolate + NADH + H+ (R00936, EC 1.5.1.3). Catalysed by dihydrofolate reductase: folA (MHIR_DE00328).
  Dihydrofolate <=> Tetrahydrofolate. Tetrahydrofolate + NADP+ <=> Dihydrofolate + NADPH + H+ (R00939, EC 1.5.1.3). Catalysed by dihydrofolate reductase: folA.
  Dihydrofolate <=> Folate. Dihydrofolate + NAD+ <=> Folate + NADH + H+ (R02235, EC 1.5.1.3). Catalysed by dihydrofolate reductase: folA.
  Folate => Tetrahydrofolate. Tetrahydrofolate + 2 NAD+ <=> Folate + 2 NADH + 2 H+ (R00937, EC 1.5.1.3). Catalysed by dihydrofolate reductase: folA.
  Folate => Tetrahydrofolate. Tetrahydrofolate + 2 NADP+ <=> Folate + 2 NADPH + 2 H+ (R00940, EC 1.5.1.3). Catalysed by dihydrofolate reductase: folA.
  Dihydrofolate <=> Folate. Dihydrofolate + NADP+ <=> Folate + NADPH + H+ (R02236, EC 1.5.1.3). Catalysed by dihydrofolate reductase: folA.
  7,8-Dihydrobiopterin => Tetrahydrobiopterin. Tetrahydrobiopterin + NADP+ <=> 7,8-Dihydrobiopterin + NADPH + H+ (R11765, EC 1.5.1.3). Catalysed by dihydrofolate reductase: folA.

Name of this pathway: Folate biosynthesis - Candidatus Doolittlea endobia
KEGG pathway den00790
Class: Metabolism > Metabolism of cofactors and vitamins
